# RNA biosynthesis > RNA polymerase III-dependent transcription

Organism: Anthoceros agrestis
Source: MapMan bin assignment (PLAZA 5.0)

RNA biosynthesis > RNA polymerase III-dependent transcription > TATA-box-binding protein (TBP) (1):
AagrBONN_evm.TU.Sc2ySwM_228.2864

RNA biosynthesis > RNA polymerase III-dependent transcription > transcription factor (TFIIIa) (1):
AagrBONN_evm.TU.Sc2ySwM_228.4391

RNA biosynthesis > RNA polymerase III-dependent transcription > TFIIIb transcription factor complex (5):
- AagrBONN_evm.TU.Sc2ySwM_228.5644
- AagrBONN_evm.TU.Sc2ySwM_340.755
- AagrBONN_evm.TU.Sc2ySwM_344.3723
- AagrBONN_evm.TU.Sc2ySwM_344.4525
- AagrBONN_evm.TU.Sc2ySwM_368.1462

RNA biosynthesis > RNA polymerase III-dependent transcription > TFIIIc transcription factor complex (6):
AagrBONN_evm.TU.Sc2ySwM_228.1706, AagrBONN_evm.TU.Sc2ySwM_362.2764, AagrBONN_evm.TU.Sc2ySwM_369.384, AagrBONN_evm.TU.Sc2ySwM_344.4533, AagrBONN_evm.TU.Sc2ySwM_362.2853, AagrBONN_evm.TU.Sc2ySwM_344.3654

RNA biosynthesis > RNA polymerase III-dependent transcription > TFIIIe transcription factor complex (4):
- AagrBONN_evm.TU.Sc2ySwM_228.1250
- AagrBONN_evm.TU.Sc2ySwM_228.5087
- AagrBONN_evm.TU.Sc2ySwM_344.423
- AagrBONN_evm.TU.Sc2ySwM_344.5457

RNA biosynthesis > RNA polymerase III-dependent transcription > TFIIIf transcription factor heterodimer (2):
AagrBONN_evm.TU.Sc2ySwM_117.3785, AagrBONN_evm.TU.Sc2ySwM_344.3508

RNA biosynthesis > RNA polymerase III-dependent transcription > regulatory protein (MAF1) (1):
AagrBONN_evm.TU.Sc2ySwM_344.4231

Identifier: 15.4
Parent bin: RNA biosynthesis
Child terms with annotated genes: RNA biosynthesis > RNA polymerase III-dependent transcription > TATA-box-binding protein (TBP) (1); RNA biosynthesis > RNA polymerase III-dependent transcription > transcription factor (TFIIIa) (1); RNA biosynthesis > RNA polymerase III-dependent transcription > TFIIIb transcription factor complex (5); RNA biosynthesis > RNA polymerase III-dependent transcription > TFIIIc transcription factor complex (6); RNA biosynthesis > RNA polymerase III-dependent transcription > TFIIIe transcription factor complex (4); RNA biosynthesis > RNA polymerase III-dependent transcription > TFIIIf transcription factor heterodimer (2); RNA biosynthesis > RNA polymerase III-dependent transcription > regulatory protein (MAF1) (1)
